CLPP
Organism: Homo sapiens
Evidence: text mining, prediction, high-throughput screens or automatic expansion of pathway diagrams; not curated as such by hand
Identifier: Q16740
Protein name: ATP-dependent Clp protease proteolytic subunit, mitochondrial

Text-mined or predicted regulation:
1. RELB (Transcription factor RelB) induces transcription of CLPP [ExTRI; PMID 20105222]
2. Transcription factors without a cited paper, each regulates transcription of CLPP: E2F4 [ARACNe-GTEx, PAZAR, DoRothEA confidence D]; ESR1, ETS1, FOXA1, GATA3, TFAP2C [PAZAR, DoRothEA confidence D]; GTF2B [ENCODE-proximal]